One subsystem of EMBL GEMs Bacillus plakortidis DSM 19153, a genome-scale metabolic model of Bacillus plakortidis DSM 19153: 4 reactions and 3 genes.
The model file names no subsystems; reactions are grouped by the subsystem or pathway that their identifiers have in BiGG, VMH, KEGG or MetaCyc, so a group may be only a fragment of its pathway.

reaction | equation | compartment | EC | gene rule | PMID
R R  butanediol dehydrogenase | NAD+ + R R 2 3 Butanediol <=> H+ + NADH + R Acetoin | cytosol | 1.1.1.4 | WP_055737251.1 | -
Butyrate kinase | ATP + Butyrate (n-C4:0) => ADP + Butanoyl phosphate | cytosol | 2.7.2.7 | - | -
Phosphate butyryltransferase | Butanoyl-CoA + Phosphate <=> CoA + Butanoyl phosphate | cytosol | 2.3.1.19 | WP_038484180.1 | -
HCO3 equilibration reaction | CO2 + H2O <=> H+ + Bicarbonate | cytosol | 4.2.1.1 | WP_055736187.1 (can also be spontaneous) | -

Genes: WP_055737251.1, WP_055736187.1, WP_038484180.1

Subsystem: Butanoate metabolism